Non-phosphorylated Entner-Doudoroff pathway in Prauserella marina DSM 45268

Genome GCF_002240355.1 (Actinomycetota); 10 of 11 orthologous groups present.

- Gdh, Glucose 1-dehydrogenase (COG1063; EC 1.1.1.47): BAY61_RS02365 (WP_091801937.1, 728 aa), BAY61_RS02500 (WP_091801993.1, 404 aa), BAY61_RS03045 (WP_170140140.1, 342 aa), BAY61_RS11305 (WP_091796077.1, 337 aa), BAY61_RS12985 (WP_091797511.1, 340 aa), BAY61_RS13560 (WP_091797815.1, 361 aa), BAY61_RS16575 (WP_091804883.1, 319 aa), BAY61_RS17975 (WP_091808739.1, 380 aa), BAY61_RS18875 (WP_091808438.1, 333 aa), BAY61_RS22070 (WP_091809653.1, 377 aa), BAY61_RS24755 (WP_091807141.1, 349 aa), BAY61_RS24830 (WP_091807118.1, 341 aa)
  (1) D-glucose + NADP(+) = D-glucono-1,5-lactone + NADPH + H(+). (2) D-glucose + NAD(+) = D-glucono-1,5-lactone + NADH + H(+)
- Gld, Glucose 1-dehydrogenase (COG2303; EC 1.1.5.9): BAY61_RS03165 (WP_245865738.1, 572 aa), BAY61_RS04960 (WP_091810752.1, 558 aa), BAY61_RS09480 (WP_091795203.1, 569 aa), BAY61_RS26195 (WP_091809370.1, 533 aa)
  a quinone + D-glucose = D-glucono-1,5-lactone + a quinol
- Gnl, Gluconolactonase (COG3386; EC 3.1.1.17): BAY61_RS05125 (WP_091799092.1, 297 aa), BAY61_RS06825 (WP_091799952.1, 296 aa), BAY61_RS09465 (WP_091795194.1, 311 aa), BAY61_RS09725 (WP_170140053.1, 284 aa), BAY61_RS12130 (WP_170140025.1, 296 aa), BAY61_RS13595 (WP_091797833.1, 290 aa), BAY61_RS17960 (WP_091808734.1, 302 aa), BAY61_RS23590 (WP_091807869.1, 291 aa), BAY61_RS25795 (WP_091807434.1, 298 aa)
  D-glucono-1,5-lactone + H2O = D-gluconate + H(+)
- GntK, Gluconate kinase (COG3265; EC 2.7.1.12): BAY61_RS11320 (WP_091796085.1, 168 aa)
  D-gluconate + ATP = 6-phospho-D-gluconate + ADP + H(+)
- GntF, Gluconate kinase (COG1070; EC 2.7.1.12): BAY61_RS03055 (WP_091802271.1, 469 aa), BAY61_RS05330 (WP_091799190.1, 456 aa), BAY61_RS11705 (WP_091797004.1, 474 aa), BAY61_RS17735 (WP_211323617.1, 504 aa), BAY61_RS28935 (WP_091803031.1, 484 aa), BAY61_RS28965 (WP_091803013.1, 480 aa), BAY61_RS30035 (WP_091805462.1, 465 aa)
  D-gluconate + ATP = 6-phospho-D-gluconate + ADP + H(+)
- Gad, Gluconate dehydratase (COG4948; EC 4.2.1.39): BAY61_RS01725 (WP_091801645.1, 394 aa), BAY61_RS06985 (WP_091800040.1, 373 aa), BAY61_RS08150 (WP_091800605.1, 388 aa), BAY61_RS08420 (WP_091794691.1, 425 aa), BAY61_RS10540 (WP_091795712.1, 358 aa), BAY61_RS13420 (WP_091797742.1, 367 aa), BAY61_RS13580 (WP_091797827.1, 381 aa), BAY61_RS14335 (WP_091798192.1, 366 aa), BAY61_RS15180 (WP_245866127.1, 448 aa), BAY61_RS16545 (WP_245865149.1, 376 aa), BAY61_RS18955 (WP_091808397.1, 378 aa), BAY61_RS28345 (WP_091803307.1, 316 aa), BAY61_RS33800 (WP_281256856.1, 138 aa)
  D-gluconate = 2-dehydro-3-deoxy-D-gluconate + H2O
- CutA, Glyceraldehyde dehydrogenase large chain (COG1529; EC 1.2.99.8): BAY61_RS03400 (WP_091810832.1, 792 aa), BAY61_RS05300 (WP_091799173.1, 766 aa), BAY61_RS06850 (WP_091799966.1, 764 aa), BAY61_RS09270 (WP_091795100.1, 813 aa), BAY61_RS09915 (WP_091795417.1, 765 aa), BAY61_RS13630 (WP_091797851.1, 754 aa), BAY61_RS20040 (WP_091808096.1, 744 aa), BAY61_RS23265 (WP_091807980.1, 685 aa), BAY61_RS28350 (WP_091803304.1, 792 aa), BAY61_RS33790 (WP_091798310.1, 340 aa), BAY61_RS33795 (WP_091798312.1, 461 aa)
  D-glyceraldehyde + A + H2O = (R)-glycerate + AH2 + H(+)
- CutB, Glyceraldehyde dehydrogenase medium chain (COG1319; EC 1.2.99.8): BAY61_RS03390 (WP_091810834.1, 293 aa), BAY61_RS06835 (WP_091799957.1, 291 aa), BAY61_RS09275 (WP_091795103.1, 284 aa), BAY61_RS09905 (WP_091798562.1, 286 aa), BAY61_RS13640 (WP_091797858.1, 270 aa), BAY61_RS14590 (WP_091798317.1, 265 aa), BAY61_RS20045 (WP_091808094.1, 327 aa), BAY61_RS23260 (WP_091807978.1, 334 aa)
  D-glyceraldehyde + A + H2O = (R)-glycerate + AH2 + H(+)
- CutC, Glyceraldehyde dehydrogenase small chain (COG2080; EC 1.2.99.8): BAY61_RS03395 (WP_091810833.1, 166 aa), BAY61_RS05305 (WP_091799175.1, 161 aa), BAY61_RS06840 (WP_091799960.1, 152 aa), BAY61_RS09265 (WP_091795097.1, 180 aa), BAY61_RS09910 (WP_091795414.1, 156 aa), BAY61_RS13635 (WP_091797854.1, 155 aa), BAY61_RS14585 (WP_091798315.1, 165 aa), BAY61_RS20050 (WP_245866244.1, 184 aa), BAY61_RS23255 (WP_091807759.1, 171 aa)
  D-glyceraldehyde + A + H2O = (R)-glycerate + AH2 + H(+)
- GarK, Glycerate 2-kinase (COG1929; EC 2.7.1.165): BAY61_RS09185 (WP_091795046.1, 382 aa)
  (R)-glycerate + ATP = (2R)-2-phosphoglycerate + ADP + H(+)
Not found in this genome: GckA (COG2379)
